MapMan bin: Carbohydrate metabolism > nucleotide sugar biosynthesis > nucleotide rhamnose biosynthesis > dTDP-rhamnose synthase (NRS-ER)
Species: Brassica oleracea
Database: MapMan bin assignment (PLAZA 5.0)
Identifier: 3.13.6.2
Parent bin: Carbohydrate metabolism > nucleotide sugar biosynthesis > nucleotide rhamnose biosynthesis

Genes assigned to this bin (2):
- BolC5t29808H
- BolC9t54807H
